Organism: Effusibacillus dendaii. Proteins placed by automatic annotation (unreviewed entries).

Member: preQ1 synthase (EC 1.7.1.13). Genes: queF (skT53_15930, A0A7I8D8Y0)
  7-aminomethyl-7-carbaguanine + 2 NADP(+) = 7-cyano-7-carbaguanine + 2 NADPH + 3 H(+) [RHEA:13409]
Member: tRNA-guanosine(34) preQ1 transglycosylase (EC 2.4.2.29). Genes: tgt (skT53_31130, A0A7I8DD53)
  7-aminomethyl-7-carbaguanine + guanosine(34) in tRNA = 7-aminomethyl-7-carbaguanosine(34) in tRNA + guanine [RHEA:24104]
Member: S-adenosylmethionine:tRNA ribosyltransferase-isomerase (EC 2.4.99.17). Genes: queA (skT53_31120, A0A7I8DDM8)
  7-aminomethyl-7-carbaguanosine(34) in tRNA + S-adenosyl-L-methionine = epoxyqueuosine(34) in tRNA + adenine + L-methionine + 2 H(+) [RHEA:32155]

Pathway: tRNA-queuosine biosynthesis (trna modification) in Effusibacillus dendaii.
